L-valine biosynthesis in Cellulomonas hominis

Class: Amino-acid biosynthesis. Proteins placed by automatic annotation (unreviewed entries).

Sub-pathway: L-valine from pyruvate
Step 1 of 4: acetolactate synthase (EC 2.2.1.6). Genes: CHO01_29220 (A0A511FEX8), ilvH (CHO01_29230, A0A511FHI9)
  2 pyruvate + H(+) = (2S)-2-acetolactate + CO2 [RHEA:25249]
Step 2 of 4: ketol-acid reductoisomerase (NADP(+)) (EC 1.1.1.86); ketol-acid reductoisomerase [NAD(P)(+)] (EC 1.1.1.383). Genes: ilvC (CHO01_29240, A0A511FIZ9)
  (2R)-2,3-dihydroxy-3-methylbutanoate + NADP(+) = (2S)-2-acetolactate + NADPH + H(+) [RHEA:22068]
  (2R,3R)-2,3-dihydroxy-3-methylpentanoate + NADP(+) = (S)-2-ethyl-2-hydroxy-3-oxobutanoate + NADPH + H(+) [RHEA:13493]
Step 3 of 4: dihydroxy-acid dehydratase (EC 4.2.1.9). Genes: ilvD (CHO01_29160, A0A511FEX4), ilvD (CHO01_29170, A0A511FEZ4)
  (2R)-2,3-dihydroxy-3-methylbutanoate = 3-methyl-2-oxobutanoate + H2O [RHEA:24809]
  (2R,3R)-2,3-dihydroxy-3-methylpentanoate = (S)-3-methyl-2-oxopentanoate + H2O [RHEA:27694]
Step 4 of 4: branched-chain-amino-acid transaminase (EC 2.6.1.42). Genes: ilvE (CHO01_29270, A0A511FF04)
  L-isoleucine + 2-oxoglutarate = (S)-3-methyl-2-oxopentanoate + L-glutamate [RHEA:24801]
  L-leucine + 2-oxoglutarate = 4-methyl-2-oxopentanoate + L-glutamate [RHEA:18321]
  L-valine + 2-oxoglutarate = 3-methyl-2-oxobutanoate + L-glutamate [RHEA:24813]
